Valine, leucine, and isoleucine metabolism in Shewanella psychrophila WP2
Subsystem of EMBL GEMs Shewanella psychrophila WP2, a genome-scale metabolic model of Shewanella psychrophila WP2. It holds 22 reactions and 20 genes.
The model file names no subsystems; reactions are grouped by the subsystem or pathway that their identifiers have in BiGG, VMH, KEGG or MetaCyc, so a group may be only a fragment of its pathway.

1. 3-hydroxyisobutyryl-CoA hydrolase, EC 3.1.2.4
   H2O + (S)-3-Hydroxyisobutyryl-CoA → CoA + H+ + 3-Hydroxy-2-methylpropanoate  (cytosol)

2. 3-hydroxyisobutyrate dehydrogenase, EC 1.1.1.35
   NAD+ + 3-Hydroxy-2-methylpropanoate → H+ + NADH + (S)-Methylmalonate semialdehyde  (cytosol)
   Genes: WP_077752396.1

3. Acyl CoA dehydrogenase  isobutyryl CoA, EC 1.3.99.2
   O2 + 2 Isobutyryl-CoA → 2 H2O + 2 2-Methylprop-2-enoyl-CoA  (cytosol)
   Genes: WP_077752399.1

4. Dihydroxy-acid dehydratase (2,3-dihydroxy-3-methylbutanoate), EC 4.2.1.9
   (R)-2,3-Dihydroxy-3-methylbutanoate → 3-Methyl-2-oxobutanoate + H2O  (cytosol)
   Genes: WP_077753335.1 or WP_077753776.1

5. 2-isopropylmalate synthase, EC 2.3.3.13
   3-Methyl-2-oxobutanoate + Acetyl-CoA + H2O → 3-Carboxy-3-hydroxy-4-methylpentanoate + CoA + H+  (cytosol)
   Genes: WP_077753473.1

6. 2-isopropylmalate hydratase, EC 4.2.1.33
   2-Isopropylmaleate + H2O ⇌ 3-Carboxy-3-hydroxy-4-methylpentanoate  (cytosol)
   Genes: WP_077753470.1 and WP_077753471.1

7. Valine dehydrogenase, EC 1.4.1.23, 1.4.1.9
   H2O + NAD+ + L-Valine ⇌ 3-Methyl-2-oxobutanoate + H+ + NADH + Ammonium  (cytosol)
   Genes: WP_077751057.1

8. Valine transaminase, EC 2.6.1.6
   2-Oxoglutarate + L-Valine ⇌ 3-Methyl-2-oxobutanoate + L-Glutamate  (cytosol)
   Genes: WP_077753336.1 or WP_077753424.1

9. Valine-pyruvate aminotransferase, EC 2.6.1.66
   3-Methyl-2-oxobutanoate + L-Alanine → Pyruvate + L-Valine  (cytosol)
   Genes: WP_077752221.1

10. 2-aceto-2-hydroxybutanoate synthase, EC 2.2.1.6
   2-Oxobutanoate + H+ + Pyruvate → (S)-2-Aceto-2-hydroxybutanoate + CO2  (cytosol)
   Genes: (WP_077751869.1 and WP_077751870.1) or (WP_077753337.1 and WP_077755717.1)

11. Ketol-acid reductoisomerase (2-Acetolactate), EC 1.1.1.86
   (S)-2-Aceto-2-hydroxybutanoate + H+ + NADPH ⇌ (R)-2,3-Dihydroxy-3-methylpentanoate + NADP+  (cytosol)
   Genes: WP_077753338.1

12. Dihydroxy-acid dehydratase (2,3-dihydroxy-3-methylpentanoate), EC 4.2.1.9
   (R)-2,3-Dihydroxy-3-methylpentanoate → (S)-3-Methyl-2-oxopentanoate + H2O  (cytosol)
   Genes: WP_077753335.1 or WP_077753776.1

13. Isoleucine transaminase, EC 2.6.1.42
   2-Oxoglutarate + L-Isoleucine ⇌ (S)-3-Methyl-2-oxopentanoate + L-Glutamate  (cytosol)
   Genes: WP_077753336.1 or WP_077753424.1

14. Leucine transaminase, EC 2.6.1.67
   2-Oxoglutarate + L-Leucine ⇌ 4-Methyl-2-oxopentanoate + L-Glutamate  (cytosol)
   Genes: WP_077753424.1

15. Leucine transaminase (irreversible), EC 2.6.1.67
   4-Methyl-2-oxopentanoate + L-Glutamate → 2-Oxoglutarate + L-Leucine  (cytosol)
   Genes: WP_077753336.1

16. L leucine dehydrogenase, EC 1.4.1.9
   H2O + L-Leucine + NAD+ ⇌ 4-Methyl-2-oxopentanoate + H+ + NADH + Ammonium  (cytosol)
   Genes: WP_077751057.1

17. Acetolactate synthase, EC 2.2.1.6
   H+ + 2 Pyruvate → (S)-2-Acetolactate + CO2  (cytosol)
   Genes: (WP_077751869.1 and WP_077751870.1) or (WP_077753337.1 and WP_077755717.1)

18. Ketol-acid reductoisomerase (2,3-dihydroxy-3-methylbutanoate), EC 1.1.1.86
   (R)-2,3-Dihydroxy-3-methylbutanoate + NADP+ ⇌ (S)-2-Acetolactate + H+ + NADPH  (cytosol)
   Genes: WP_077753338.1

19. 3-isopropylmalate dehydrogenase, EC 1.1.1.85
   3-Carboxy-2-hydroxy-4-methylpentanoate + NAD+ → 3-Carboxy-4-methyl-2-oxopentanoate + H+ + NADH  (cytosol)
   Genes: WP_077753472.1

20. 2-Oxo-4-methyl-3-carboxypentanoate decarboxylation, EC 1.1.1.85
   3-Carboxy-4-methyl-2-oxopentanoate + H+ → 4-Methyl-2-oxopentanoate + CO2  (cytosol)
   Genes: WP_077753472.1 (can also be spontaneous)

21. 3-isopropylmalate dehydratase, EC 4.2.1.33
   3-Carboxy-2-hydroxy-4-methylpentanoate ⇌ 2-Isopropylmaleate + H2O  (cytosol)
   Genes: WP_077753470.1 and WP_077753471.1

22. L-threonine deaminase, EC 4.3.1.19
   L-Threonine → 2-Oxobutanoate + Ammonium  (cytosol)
   Genes: WP_077751595.1 or WP_077752930.1 or WP_077753334.1

Genes: WP_077751869.1, WP_077751870.1, WP_077753337.1, WP_077755717.1, WP_077752399.1, WP_077753335.1, WP_077753776.1, WP_077752396.1, WP_077753336.1, WP_077753424.1, WP_077753472.1, WP_077753470.1, WP_077753471.1, WP_077753473.1, WP_077753338.1, WP_077751057.1, WP_077751595.1, WP_077752930.1, WP_077753334.1, WP_077752221.1